Fatty acid metabolism in Junco hyemalis

Class: Lipid metabolism. Proteins placed by automatic annotation (unreviewed entries).

Member: palmitoyl-CoA hydrolase (EC 3.1.2.2). Genes: ENSJHYG00000000653.1 (A0A8C5NI67)
  hexadecanoyl-CoA + H2O = hexadecanoate + CoA + H(+) [RHEA:16645]
  tetradecanoyl-CoA + H2O = tetradecanoate + CoA + H(+) [RHEA:40119]
  dodecanoyl-CoA + H2O = dodecanoate + CoA + H(+) [RHEA:30135]
  butanoyl-CoA + H2O = butanoate + CoA + H(+) [RHEA:40111]
Other members. Genes: ENSJHYG00000007681.1 (A0A8C5IVP1)
